A KEGG organism pathway
Organism: Burkholderia lata (Prokaryotes > Bacteria > Betaproteobacteria > Burkholderia)
Derived from the reference map by orthology, which does not show that the pathway is active here.

Reactions
  Phosphoenolpyruvate <=> 3-Phosphonopyruvate (R00661, EC 5.4.2.9). Catalysed by phosphoenolpyruvate phosphomutase: Bcep18194_B1914.
  3-Phosphonopyruvate => Phosphonoacetaldehyde. 3-Phosphonopyruvate <=> Phosphonoacetaldehyde + CO2 (R04053, EC 4.1.1.82). Catalysed by phosphonopyruvate decarboxylase: Bcep18194_B1915.
  Phosphonoacetaldehyde => Phosphonoacetate. Phosphonoacetaldehyde + NAD+ + H2O <=> Phosphonoacetate + NADH + H+ (R04251, EC 1.2.1.-). Catalysed by phosphonoacetaldehyde dehydrogenase: Bcep18194_A6492, Bcep18194_B0353, Bcep18194_B1988.
  Phosphonoacetate => Acetate. Phosphonoacetate + H2O <=> Acetate + Orthophosphate (R00318, EC 3.11.1.2). Catalysed by phosphonoacetate hydrolase: Bcep18194_A6493, Bcep18194_B0352.
  2-Aminoethylphosphonate => Phosphonoacetaldehyde. 2-Aminoethylphosphonate + Pyruvate <=> Phosphonoacetaldehyde + L-Alanine (R04152, EC 2.6.1.37). Catalysed by 2-aminoethylphosphonate-pyruvate transaminase: Bcep18194_A6497, Bcep18194_B0347, Bcep18194_B1916.

The pathway described above: Phosphonate and phosphinate metabolism - Burkholderia lata
KEGG pathway bur00440
Class: Metabolism > Metabolism of other amino acids
